MapMan bin: Cell wall organisation > cutin and suberin > cuticular lipid formation > alkane-forming pathway > CER1-CER3 alkane-forming complex > electron supply module > electron shuttle hemoprotein (Cyt-b5)
Species: Spirodela polyrhiza
Database: MapMan bin assignment (PLAZA 5.0)
Identifier: 21.9.1.7.1.3.2
Parent bin: Cell wall organisation > cutin and suberin > cuticular lipid formation > alkane-forming pathway > CER1-CER3 alkane-forming complex > electron supply module

Genes assigned to this bin (5):
Spipo13G0037300, Spipo16G0009800, Spipo24G0011200, Spipo7G0055500, Spipo7G0060800
